L-methionine biosynthesis via de novo pathway in Corynebacterium choanae

Class: Amino-acid biosynthesis. Proteins placed by automatic annotation (unreviewed entries).

Sub-pathway: L-homoserine from L-aspartate
Step 1 of 3: aspartate kinase (EC 2.7.2.4). Genes: lysC (CCHOA_11080, A0A3G6J9Z4)
  L-aspartate + ATP = 4-phospho-L-aspartate + ADP [RHEA:23776]
Step 2 of 3: aspartate-semialdehyde dehydrogenase (EC 1.2.1.11). Genes: asd (CCHOA_11070, A0A3G6J8Z9)
  L-aspartate 4-semialdehyde + phosphate + NADP(+) = 4-phospho-L-aspartate + NADPH + H(+) [RHEA:24284]
Step 3 of 3: homoserine dehydrogenase (EC 1.1.1.3). Genes: hom (CCHOA_04485, A0A3G6J5D7)
  L-homoserine + NAD(+) = L-aspartate 4-semialdehyde + NADH + H(+) [RHEA:15757]
  L-homoserine + NADP(+) = L-aspartate 4-semialdehyde + NADPH + H(+) [RHEA:15761]

Sub-pathway: L-methionine from L-homocysteine (MetH route)
Step 1 of 1: methionine synthase (EC 2.1.1.13). Genes: metH (CCHOA_01425, A0A3G6J4Q5)
  (6S)-5-methyl-5,6,7,8-tetrahydrofolate + L-homocysteine = (6S)-5,6,7,8-tetrahydrofolate + L-methionine [RHEA:11172]

Sub-pathway: O-acetyl-L-homoserine from L-homoserine
Step 1 of 1: homoserine O-acetyltransferase (EC 2.3.1.31). Genes: metX (CCHOA_09185, A0A3G6JC23)
  L-homoserine + acetyl-CoA = O-acetyl-L-homoserine + CoA [RHEA:13701]
